Organism: Homo sapiens
Evidence: text mining, prediction, high-throughput screens or automatic expansion of pathway diagrams; not curated as such by hand

Text-mined or predicted regulation:
- Transcription factors without a cited paper, each regulates transcription of [this gene product]: TFAP2A, TFAP2C [ENCODE-proximal]

Intercellular roles and location: intracellular

Target: C15orf62
Identifier: A8K5M9
Protein name: Uncharacterized protein C15orf62, mitochondrial